Methylglyoxal degradation in Litoreibacter ascidiaceicola

Class: Secondary metabolite metabolism. Proteins placed by automatic annotation (unreviewed entries).

Sub-pathway: (R)-lactate from methylglyoxal
Step 2 of 2: hydroxyacylglutathione hydrolase (EC 3.1.2.6). Genes: gloB (SAMN05444273_1018, A0A1M4SBK7)
  an S-(2-hydroxyacyl)glutathione + H2O = a 2-hydroxy carboxylate + glutathione + H(+) [RHEA:21864]
